Carbohydrate-active enzymes of one genome, by CAZy family (JGI protein ids).
Glycoside Hydrolases (GH) in 184 proteins; GlycosylTransferases (GT) in 68 proteins; Polysaccharide Lyases (PL) in 9 proteins; Carbohydrate Esterases (CE) in 22 proteins; Auxiliary Activitys (AA) in 76 proteins; Carbohydrate-Binding Modules (CBM) in 41 proteins

GH1 (4): 829636; 92910; 905192; 922274
GH2 (2): 825456; 938756
GH3 (8): 817690; 933452; 830133; 918911; 939953; 944627; 913056; 943165
GH5 (22): 992625; 881182; 934781; 899419; 828077; 875910; 829342; 850978; 999894; 900659; 348412; 998393; 33064; 826756; 935767; 819076; 913708; 902554; 663320; 998023; 912212; 826783
GH6 (1): 664980
GH7+CBM1 (2): 455529; 529507
GH9 (1): 856939
GH10 (3): 940426; 293013; 832845
GH11+CBM1 (1): 820496
GH12 (2): 390209; 867524
GH13 (8): 884379; 830127; 900838; 910810; 837365; 833139; 819417; 906227
GH13+CBM20 (1): 129561
GH13+GH133 (1): 905858
GH13+GT5 (1): 997299
GH15 (2): 907205; 823532
GH15+CBM20 (1): 862464
GH16 (27): 972543; 944392; 940430; 869865; 420891; 936333; 936350; 904675; 822490; 461529; 997507; 845310; 882440; 913229; 904079; 561519; 986273; 866908; 837939; 905736; 918324; 789857; 992348; 916767; 927462; 867660; 818060
GH17 (1): 833560
GH18 (6): 902556; 938365; 903131; 126393; 819465; 127132
GH18+CBM5 (2): 820108; 998353
GH18+CBM5+CBM5 (1): 912090
GH20 (2): 566874; 823903
GH23 (1): 862778
GH25 (1): 898244
GH27 (3): 867681; 996733; 994130
GH28 (5): 819834; 817957; 29198; 915381; 938979
GH30 (1): 915201
GH31 (4): 979340; 901645; 942781; 219780
GH35 (2): 947138; 825775
GH37 (3): 589208; 946765; 938266
GH38 (1): 993335
GH43 (1): 917650
GH43+CBM35 (1): 23916
GH43+CBM91 (1): 831656
GH45 (2): 994778; 921688
GH47 (5): 939827; 869824; 858374; 911377; 899113
GH51 (2): 905275; 706959
GH53 (1): 879029
GH55 (1): 939720
GH63 (1): 874433
GH71 (3): 279610; 303546; 939381
GH72+CBM43 (1): 992102
GH74 (2): 942462; 982242
GH74+CBM1 (1): 816039
GH78 (1): 994115
GH79 (7): 871320; 940250; 902397; 869123; 946632; 886508; 829950
GH85 (1): 858859
GH88 (1): 999420
GH92 (5): 909935; 974026; 816080; 818875; 913475
GH95 (1): 940595
GH105 (1): 33056
GH115 (1): 182701
GH125 (2): 915488; 919192
GH127 (1): 939826
GH128 (3): 464382; 398278; 874924
GH131+CBM1 (1): 946581
GH152 (1): 97894
GH154 (1): 231573
GH195 (1): 944668
GHnc (6): 833230; 833725; 887643; 863010; 823045; 838694
GT1 (5): 913122; 902412; 847455; 902933; 817306
GT2 (11): 838651; 830539; 1000808; 822362; 996214; 822444; 865043; 1003113; 906115; 942020; 1002323
GT3 (1): 947482
GT4 (4): 924857; 898575; 873241; 835756
GT8 (7): 884959; 532822; 857008; 903871; 833002; 934475; 907312
GT15 (2): 816782; 877854
GT17 (1): 918292
GT20 (3): 819507; 813461; 943330
GT21 (1): 992079
GT22 (3): 844943; 900894; 903835
GT24 (1): 918646
GT31 (1): 868779
GT32 (1): 993891
GT33 (1): 831389
GT35 (1): 901431
GT39 (3): 821305; 844904; 904855
GT41 (1): 826424
GT48 (2): 899569; 993206
GT49 (1): 832679
GT50 (1): 357691
GT57 (2): 822642; 898423
GT58 (1): 915580
GT59 (1): 897781
GT66 (1): 1001685
GT69 (1): 833198
GT76 (1): 866733
GT90 (5): 860693; 816612; 926322; 912670; 804023
GTnc (4): 702473; 900207; 937588; 821194
PL8 (1): 842659
PL14 (5): 838942; 339340; 248092; 911425; 826682
PL35 (1): 863609
PL38 (1): 822582
PL42 (1): 941609
CE1+CBM1 (2): 942174; 831275
CE4 (8): 793670; 935064; 835471; 945400; 841576; 911527; 937095; 831440
CE8 (2): 881679; 864302
CE9 (1): 941262
CE15 (1): 818353
CE15+CBM1 (1): 940466
CE16 (2): 234990; 865460
CEnc (4): 961771; 908199; 825871; 870894
AA1 (6): 942452; 493341; 930243; 831829; 829575; 999241
AA2 (19): 810137; 943273; 938194; 943899; 834978; 888053; 943748; 947303; 823747; 945480; 892752; 830571; 817601; 871437; 916348; 935079; 930551; 830572; 902442
AA3 (34): 914148; 874825; 896848; 943614; 741066; 995238; 834349; 78647; 1000803; 912791; 992953; 899029; 733035; 837208; 255300; 916180; 877623; 78822; 908379; 1003133; 938562; 823521; 829837; 899034; 1002554; 824483; 824503; 947109; 943613; 940847; 818452; 824517; 830236; 596813
AA5 (6): 941374; 830701; 890942; 913098; 907682; 490026
AA6 (1): 870180
AA8+AA3 (1): 941881
AA8+CBM1 (1): 112680
AA9 (4): 929141; 819997; 915248; 676342
AA9+CBM1 (3): 823910; 837272; 157158
CBM1 (1): 583762
CBM1+CE16 (1): 907541
CBM1+GH10 (2): 831999; 917575
CBM1+GH5 (2): 945769; 839305
CBM1+GH6 (1): 76647
CBM12 (2): 923549; 858091
CBM13 (1): 916236
CBM21 (2): 939035; 132116
CBM48 (1): 894616
CBM48+GH13 (1): 901595
CBM50 (2): 1000490; 27852
CBM50+CBM50 (2): 825133; 907282
CBM50+CBM50+CBM18+GH18 (1): 946835
CBMnc (1): 299262

Name of this entry: Schizopora paradoxa KUC8140 v1 (Schpa1).